Alanine and Aspartate Metabolism in Mycobacterium marinum E11
Subsystem of EMBL GEMs Mycobacterium marinum E11, a genome-scale metabolic model of Mycobacterium marinum E11. It holds 6 reactions and 7 genes.
The model file names no subsystems; reactions are grouped by the subsystem or pathway that their identifiers have in BiGG, VMH, KEGG or MetaCyc, so a group may be only a fragment of its pathway.

1. Alanine racemase (ALAR), EC 5.1.1.1
   L-Alanine <=> D-Alanine  (cytosol)
   Genes: alr [WP_020732001_1]

2. L-alanine transaminase (ALATA_L), EC 2.6.1.2
   2-Oxoglutarate + L-Alanine <=> L-Glutamate + Pyruvate  (cytosol)
   Genes: dapC [WP_012395843_1]

3. Aspartate transaminase (ASPTA), EC 2.6.1.1
   2-Oxoglutarate + L-Aspartate <=> L-Glutamate + Oxaloacetate  (cytosol)
   Genes: dapC [WP_012395843_1] or MMARE11_RS02850 [WP_038578672_1] or WP_099052726.1

4. L-asparaginase (ASNN), EC 3.5.1.38
   L-Asparagine + H2O => L-Aspartate + Ammonium  (cytosol)
   Genes: WP_081651001.1

5. Asparagine synthase (glutamine-hydrolysing) (ASNS1), EC 6.3.5.4
   L-Aspartate + ATP + L-Glutamine + H2O => AMP + L-Asparagine + L-Glutamate + H+ + Diphosphate  (cytosol)
   Genes: WP_082220014.1

6. L-aspartate oxidase (ASPO1), EC 1.4.3.2
   L-Aspartate + H2O + O2 => Hydrogen peroxide + Ammonium + Oxaloacetate  (cytosol)
   Genes: MMARE11_RS11430 [WP_020728694_1]